A KEGG organism pathway
Organism: Herpailurus yagouaroundi (jaguarundi) (Eukaryotes > Animals > Mammals > Carnivora)
Genes are placed on KEGG's reference pathway by orthology. The organism may not use every step.

Reactions:
* Riboflavin => FMN. ATP + Riboflavin <=> ADP + FMN (R00549, EC 2.7.1.26). Catalysed by riboflavin kinase: RFK (121013611).
* FMN => FAD. ATP + FMN <=> Diphosphate + FAD (R00161, EC 2.7.7.2). Catalysed by FAD synthetase: FLAD1 (121015649).
* FMN => Riboflavin. FMN + H2O <=> Riboflavin + Orthophosphate (R00548, EC 3.1.3.2). Catalysed by tartrate-resistant acid phosphatase type 5: ACP5 (121024453); low molecular weight phosphotyrosine protein phosphatase: ACP1 (121044015); lysosomal acid phosphatase: ACP2 (121043460).
* Riboflavin => Reduced riboflavin. Reduced riboflavin + NADP+ <=> Riboflavin + NADPH + H+ (R05707, EC 1.5.1.30). Catalysed by biliverdin reductase / flavin reductase: BLVRB (121011436).
* FAD => FMN. FAD + H2O <=> AMP + FMN (R00160, EC 3.6.1.9). Catalysed by ectonucleotide pyrophosphatase/phosphodiesterase family member 1/3: ENPP1 (121013461), ENPP3 (121013462).
* FAD => FADH2. FAD + NADPH + H+ <=> FADH2 + NADP+ (R09520, EC 1.5.1.30). Catalysed by biliverdin reductase / flavin reductase: BLVRB.

Name of this pathway: Riboflavin metabolism - Herpailurus yagouaroundi (jaguarundi)
KEGG pathway pyu00740
Class: Metabolism > Metabolism of cofactors and vitamins
